(S)-3-hydroxy-3-methylglutaryl-CoA degradation in Rhodoferax fermentans

Class: Metabolic intermediate metabolism. Proteins placed by automatic annotation (unreviewed entries).

Sub-pathway: acetoacetate from (S)-3-hydroxy-3-methylglutaryl-CoA
Step 1 of 1: hydroxymethylglutaryl-CoA lyase (EC 4.1.3.4). Genes: RF819_20110 (A0A1T1AXJ9)
  (3S)-3-hydroxy-3-methylglutaryl-CoA = acetoacetate + acetyl-CoA [RHEA:24404]
